Vitamin B6 metabolism - Simiduia agarivorans
KEGG pathway saga00750
Organism: Simiduia agarivorans (Prokaryotes > Bacteria > other Gammaproteobacteria > Simiduia)
The steps and any description are KEGG's general ones. This genome's genes are matched to them by orthology.
Class: Metabolism > Metabolism of cofactors and vitamins

Pyridoxal phosphate biosynthesis, erythrose-4P => pyridoxal-P (module M00124, complete in this genome):
(1) D-Erythrose 4-phosphate <=> 4-Phospho-D-erythronate. D-Erythrose 4-phosphate + NAD+ + H2O <=> 4-Phospho-D-erythronate + NADH + H+ (R01825, EC 1.2.1.72). Catalysed by D-erythrose 4-phosphate dehydrogenase: M5M_13727.
(2) 4-Phospho-D-erythronate <=> 2-Oxo-3-hydroxy-4-phosphobutanoate. 4-Phospho-D-erythronate + NAD+ <=> 2-Oxo-3-hydroxy-4-phosphobutanoate + NADH + H+ (R04210, EC 1.1.1.290). Catalysed by erythronate-4-phosphate dehydrogenase: M5M_04150.
(3) 2-Oxo-3-hydroxy-4-phosphobutanoate <=> O-Phospho-4-hydroxy-L-threonine. O-Phospho-4-hydroxy-L-threonine + 2-Oxoglutarate <=> 2-Oxo-3-hydroxy-4-phosphobutanoate + L-Glutamate (R05085, EC 2.6.1.52). Catalysed by phosphoserine aminotransferase: M5M_03535.
(4) O-Phospho-4-hydroxy-L-threonine => 2-Amino-3-oxo-4-phosphonooxybutyrate. O-Phospho-4-hydroxy-L-threonine + NAD+ <=> 2-Amino-3-oxo-4-phosphonooxybutyrate + NADH + H+ (R05681, EC 1.1.1.262). Catalysed by 4-hydroxythreonine-4-phosphate dehydrogenase: M5M_15505.
(5) 2-Amino-3-oxo-4-phosphonooxybutyrate => 3-Amino-2-oxopropyl phosphate. 2-Amino-3-oxo-4-phosphonooxybutyrate <=> 3-Amino-2-oxopropyl phosphate + CO2 (R07406, EC 1.1.1.262). Catalysed by 4-hydroxythreonine-4-phosphate dehydrogenase: M5M_15505.
(6) 3-Amino-2-oxopropyl phosphate => Pyridoxine phosphate. 3-Amino-2-oxopropyl phosphate + 1-Deoxy-D-xylulose 5-phosphate <=> Pyridoxine phosphate + Orthophosphate + 2 H2O (R05838, EC 2.6.99.2). Catalysed by pyridoxine 5-phosphate synthase: M5M_00685.
(7) Pyridoxine phosphate => Pyridoxal phosphate. Pyridoxine phosphate + Oxygen <=> Hydrogen peroxide + Pyridoxal phosphate (R00278, EC 1.4.3.5). Catalysed by pyridoxamine 5'-phosphate oxidase: M5M_18180.

Further reactions:
- O-Phospho-4-hydroxy-L-threonine => 4-Hydroxy-L-threonine. O-Phospho-4-hydroxy-L-threonine + H2O <=> 4-Hydroxy-L-threonine + Orthophosphate (R05086, EC 4.2.3.1). Catalysed by threonine synthase: M5M_03450.
- Pyridoxine <=> Pyridoxal. Pyridoxine + Oxygen <=> Pyridoxal + Hydrogen peroxide (R01711, EC 1.4.3.5). Catalysed by pyridoxamine 5'-phosphate oxidase: M5M_18180.
- Pyridoxamine phosphate => Pyridoxal phosphate. Pyridoxamine phosphate + H2O + Oxygen <=> Pyridoxal phosphate + Ammonia + Hydrogen peroxide (R00277, EC 1.4.3.5). Catalysed by pyridoxamine 5'-phosphate oxidase: M5M_18180.
- Pyridoxamine <=> Pyridoxal. Pyridoxamine + H2O + Oxygen <=> Pyridoxal + Ammonia + Hydrogen peroxide (R01710, EC 1.4.3.5). Catalysed by pyridoxamine 5'-phosphate oxidase: M5M_18180.

Modules complete in this genome:
- Pyridoxal phosphate biosynthesis, erythrose-4P => pyridoxal-P (M00124)
